EMBL GEMs Microbispora rosea ATCC 12950: Glycine and Serine Metabolism
Organism: Microbispora rosea ATCC 12950
9 reactions and 13 genes.
The model file names no subsystems; reactions are grouped by the subsystem or pathway that their identifiers have in BiGG, VMH, KEGG or MetaCyc, so a group may be only a fragment of its pathway.

reaction | equation | compartment | EC | gene rule | PMID
D-serine dehydrogenase | NADP+ + D-Serine <-> 2-Aminomalonate semialdehyde + H+ + NADPH | cytosol | - | WP_076438539.1 | -
L-serine dehydrogenase | NADP+ + L-Serine <-> 2-Aminomalonate semialdehyde + H+ + NADPH | cytosol | 1.1.1.276 | WP_076438539.1 | -
Glycerate kinase | ATP + (R)-Glycerate -> D-Glycerate 2-phosphate + ADP + H+ | cytosol | 2.7.1.31 | WP_076432443.1 | -
Phosphoglycerate dehydrogenase | 3-Phospho-D-glycerate + NAD+ -> 3-Phosphohydroxypyruvate + H+ + NADH | cytosol | 1.1.1.95 | WP_076436887.1 or WP_076438635.1 | -
Phosphoserine transaminase | 3-Phosphohydroxypyruvate + L-Glutamate -> 2-Oxoglutarate + O-Phospho-L-serine | cytosol | 2.6.1.52 | WP_076438478.1 | -
Phosphoserine phosphatase (L-serine) | H2O + O-Phospho-L-serine -> Phosphate + L-Serine | cytosol | 3.1.3.3 | ACIBK1_RS05465 [WP_076440002_1] or WP_076440124.1 | -
Glycine hydroxymethyltransferase, reversible | L-Serine + 5,6,7,8-Tetrahydrofolate <-> Glycine + H2O + 5,10-Methylenetetrahydrofolate | cytosol | 2.1.2.1 | WP_030505391.1 or WP_076441639.1 | -
L-serine deaminase | L-Serine -> Ammonium + Pyruvate | cytosol | 4.3.1.19 | ilvA [WP_030507575_1] or ACIBK1_RS17835 [WP_076434878_1] | -
L-threonine dehydrogenase | NAD+ + L-Threonine -> L-2-Amino-3-oxobutanoate + H+ + NADH | cytosol | 1.1.1.103 | WP_076435737.1 or WP_076442673.1 | -

Genes: WP_076438539.1, WP_030505391.1, WP_076441639.1, WP_076432443.1, WP_076436887.1, WP_076438635.1, WP_076438478.1, ACIBK1_RS05465, WP_076440124.1, ilvA, ACIBK1_RS17835, WP_076435737.1, WP_076442673.1